Organism: Planktotalea frisia. Proteins placed by automatic annotation (unreviewed entries).

Sub-pathway: UDP-alpha-D-glucuronate from UDP-alpha-D-glucose
Step 1 of 1: UDP-glucose 6-dehydrogenase (EC 1.1.1.22). Genes: tuaD (PFRI_35610, A0A1L9NSJ6)
  UDP-alpha-D-glucose + 2 NAD(+) + H2O = UDP-alpha-D-glucuronate + 2 NADH + 3 H(+) [RHEA:23596]

Pathway: UDP-alpha-D-glucuronate biosynthesis (nucleotide-sugar biosynthesis) in Planktotalea frisia.
